A KEGG organism pathway
Organism: Candidatus Kinetoplastidibacterium blastocrithidiae (ex Strigomonas culicis) (Prokaryotes > Bacteria > Betaproteobacteria > Kinetoplastidibacterium)
Derived from the reference map by orthology, which does not show that the pathway is active here.

Reactions:
  L-Tyrosine => L-Tyrosyl-tRNA(Tyr). ATP + L-Tyrosine + tRNA(Tyr) <=> AMP + Diphosphate + L-Tyrosyl-tRNA(Tyr) (R02918, EC 6.1.1.1). Catalysed by tyrosyl-tRNA synthetase: tyrS (CKBE_00021).
  L-Alanine => L-Alanyl-tRNA. ATP + L-Alanine + tRNA(Ala) <=> AMP + Diphosphate + L-Alanyl-tRNA (R03038, EC 6.1.1.7). Catalysed by alanyl-tRNA synthetase: alaS (CKBE_00518).
  L-Arginine => L-Arginyl-tRNA(Arg). ATP + L-Arginine + tRNA(Arg) <=> AMP + Diphosphate + L-Arginyl-tRNA(Arg) (R03646, EC 6.1.1.19). Catalysed by arginyl-tRNA synthetase: argS (CKBE_00174).
  L-Asparaginyl-tRNA(Asn) => L-Aspartyl-tRNA(Asn). L-Asparaginyl-tRNA(Asn) + L-Glutamate + Orthophosphate + ADP <=> L-Aspartyl-tRNA(Asn) + L-Glutamine + ATP + H2O (R04212, EC 6.3.5.6). Catalysed by aspartyl-tRNA(Asn)/glutamyl-tRNA(Gln) amidotransferase subunit A: gatA (CKBE_00085); aspartyl-tRNA(Asn)/glutamyl-tRNA(Gln) amidotransferase subunit B: gatB (CKBE_00086); aspartyl-tRNA(Asn)/glutamyl-tRNA(Gln) amidotransferase subunit C: gatC (CKBE_00084).
  L-Cysteine => L-Cysteinyl-tRNA(Cys). ATP + L-Cysteine + tRNA(Cys) <=> AMP + Diphosphate + L-Cysteinyl-tRNA(Cys) (R03650, EC 6.1.1.16). Catalysed by cysteinyl-tRNA synthetase: CKBE_00320.
  L-Glutamine => Glutaminyl-tRNA. ATP + L-Glutamine + tRNA(Gln) <=> AMP + Diphosphate + Glutaminyl-tRNA (R03652, EC 6.1.1.18). Catalysed by glutaminyl-tRNA synthetase: glnS (CKBE_00655).
  Glutaminyl-tRNA => L-Glutamyl-tRNA(Gln). Glutaminyl-tRNA + L-Glutamate + Orthophosphate + ADP <=> L-Glutamyl-tRNA(Gln) + L-Glutamine + ATP + H2O (R03905, EC 6.3.5.7). Catalysed by aspartyl-tRNA(Asn)/glutamyl-tRNA(Gln) amidotransferase subunit A: gatA; aspartyl-tRNA(Asn)/glutamyl-tRNA(Gln) amidotransferase subunit B: gatB; aspartyl-tRNA(Asn)/glutamyl-tRNA(Gln) amidotransferase subunit C: gatC.
  Glycine => Glycyl-tRNA(Gly). ATP + Glycine + tRNA(Gly) <=> AMP + Diphosphate + Glycyl-tRNA(Gly) (R03654, EC 6.1.1.14). Catalysed by glycyl-tRNA synthetase alpha chain: CKBE_00677; glycyl-tRNA synthetase beta chain: glyS (CKBE_00678).
  L-Histidine => L-Histidyl-tRNA(His). ATP + L-Histidine + tRNA(His) <=> AMP + Diphosphate + L-Histidyl-tRNA(His) (R03655, EC 6.1.1.21). Catalysed by histidyl-tRNA synthetase: hisS (CKBE_00509).
  L-Isoleucine => L-Isoleucyl-tRNA(Ile). ATP + L-Isoleucine + tRNA(Ile) <=> AMP + Diphosphate + L-Isoleucyl-tRNA(Ile) (R03656, EC 6.1.1.5). Catalysed by isoleucyl-tRNA synthetase: ileS (CKBE_00358).
  L-Leucine => L-Leucyl-tRNA. ATP + L-Leucine + tRNA(Leu) <=> AMP + Diphosphate + L-Leucyl-tRNA (R03657, EC 6.1.1.4). Catalysed by leucyl-tRNA synthetase: CKBE_00713.
  L-Lysine => L-Lysyl-tRNA. ATP + L-Lysine + tRNA(Lys) <=> AMP + Diphosphate + L-Lysyl-tRNA (R03658, EC 6.1.1.6). Catalysed by lysyl-tRNA synthetase, class II: lysS (CKBE_00381).
  L-Methionine => L-Methionyl-tRNA. ATP + L-Methionine + tRNA(Met) <=> AMP + Diphosphate + L-Methionyl-tRNA (R03659, EC 6.1.1.10). Catalysed by methionyl-tRNA synthetase: metG (CKBE_00248).
  L-Methionyl-tRNA + 10-Formyltetrahydrofolate <=> Tetrahydrofolate + N-Formylmethionyl-tRNA (R03940, EC 2.1.2.9). Catalysed by methionyl-tRNA formyltransferase: CKBE_00059.
  L-Phenylalanine => L-Phenylalanyl-tRNA(Phe). ATP + L-Phenylalanine + tRNA(Phe) <=> AMP + Diphosphate + L-Phenylalanyl-tRNA(Phe) (R03660, EC 6.1.1.20). Catalysed by phenylalanyl-tRNA synthetase alpha chain: pheS (CKBE_00416); phenylalanyl-tRNA synthetase beta chain: pheT (CKBE_00417).
  L-Proline => L-Prolyl-tRNA(Pro). ATP + L-Proline + tRNA(Pro) <=> AMP + Diphosphate + L-Prolyl-tRNA(Pro) (R03661, EC 6.1.1.15). Catalysed by prolyl-tRNA synthetase: proS (CKBE_00005).
  L-Serine => L-Seryl-tRNA(Ser). ATP + L-Serine + tRNA(Ser) <=> AMP + Diphosphate + L-Seryl-tRNA(Ser) (R03662, EC 6.1.1.11). Catalysed by seryl-tRNA synthetase: serS (CKBE_00629).
  L-Threonine => L-Threonyl-tRNA(Thr). ATP + L-Threonine + tRNA(Thr) <=> AMP + Diphosphate + L-Threonyl-tRNA(Thr) (R03663, EC 6.1.1.3). Catalysed by threonyl-tRNA synthetase: thrS (CKBE_00351).
  L-Tryptophan => L-Tryptophanyl-tRNA(Trp). ATP + L-Tryptophan + tRNA(Trp) <=> AMP + Diphosphate + L-Tryptophanyl-tRNA(Trp) (R03664, EC 6.1.1.2). Catalysed by tryptophanyl-tRNA synthetase: trpS (CKBE_00552).
  L-Valine => L-Valyl-tRNA(Val). ATP + L-Valine + tRNA(Val) <=> AMP + Diphosphate + L-Valyl-tRNA(Val) (R03665, EC 6.1.1.9). Catalysed by valyl-tRNA synthetase: valS (CKBE_00513).
  L-Aspartate => L-Aspartyl-tRNA(Asp). tRNA(Asp) + L-Aspartate + ATP <=> L-Aspartyl-tRNA(Asp) + Diphosphate + AMP (R05577, EC 6.1.1.12). Catalysed by aspartyl-tRNA synthetase: aspS (CKBE_00110).
  L-Glutamate => L-Glutamyl-tRNA(Glu). tRNA(Glu) + L-Glutamate + ATP <=> L-Glutamyl-tRNA(Glu) + Diphosphate + AMP (R05578, EC 6.1.1.17). Catalysed by glutamyl-tRNA synthetase: gltX (CKBE_00030).
  L-Serine => L-Seryl-tRNA(Sec). ATP + L-Serine + tRNA(Sec) <=> AMP + Diphosphate + L-Seryl-tRNA(Sec) (R08218, EC 6.1.1.11). Catalysed by seryl-tRNA synthetase: serS.

Other genes on the map:
  CKBE_00734: tRNA-Ala [K14218]
  CKBE_00746: tRNA-Ala [K14218]
  CKBE_00748: tRNA-Ala [K14218]
  CKBE_00753: tRNA-Ala [K14218]
  CKBE_00755: tRNA-Ala [K14218]
  CKBE_00724: tRNA-Arg [K14219]
  CKBE_00729: tRNA-Arg [K14219]
  CKBE_00732: tRNA-Arg [K14219]
  CKBE_00754: tRNA-Arg [K14219]
  CKBE_00761: tRNA-Asn [K14220]
  CKBE_00757: tRNA-Asp [K14221]
  CKBE_00744: tRNA-Cys [K14222]
  CKBE_00725: tRNA-Gln [K14223]
  CKBE_00756: tRNA-Glu [K14224]
  CKBE_00743: tRNA-Gly [K14225]
  CKBE_00763: tRNA-Gly [K14225]
  CKBE_00730: tRNA-His [K14226]
  CKBE_00733: tRNA-Ile [K14227]
  CKBE_00745: tRNA-Ile [K14227]
  CKBE_00747: tRNA-Ile [K14227]
  CKBE_00737: tRNA-Leu [K14228]
  CKBE_00738: tRNA-Leu [K14228]
  CKBE_00741: tRNA-Leu [K14228]
  CKBE_00750: tRNA-Leu [K14228]
  CKBE_00758: tRNA-Leu [K14228]
  CKBE_00726: tRNA-Lys [K14229]
  CKBE_00727: tRNA-Lys [K14229]
  CKBE_00735: tRNA-Met [K14230]
  CKBE_00739: tRNA-Met [K14230]
  CKBE_00751: tRNA-Met [K14230]
  CKBE_00759: tRNA-Phe [K14231]
  CKBE_00728: tRNA-Pro [K14232]
  CKBE_00731: tRNA-Ser [K14233]
  CKBE_00742: tRNA-Ser [K14233]
  CKBE_00749: tRNA-Ser [K14233]
  CKBE_00766: tRNA-Ser [K14233]
  CKBE_00740: tRNA-Thr [K14234]
  CKBE_00760: tRNA-Thr [K14234]
  CKBE_00764: tRNA-Thr [K14234]
  CKBE_00765: tRNA-Trp [K14235]
  CKBE_00762: tRNA-Tyr [K14236]
  CKBE_00736: tRNA-Val [K14237]
  CKBE_00752: tRNA-Val [K14237]

This pathway is Aminoacyl-tRNA biosynthesis - Candidatus Kinetoplastidibacterium blastocrithidiae (ex Strigomonas culicis).
KEGG pathway kbl00970
Class: Genetic Information Processing > Translation
